Glycosylphosphatidylinositol-anchor biosynthesis in Guillardia theta CCMP2712

Class: Glycolipid biosynthesis. Proteins placed by automatic annotation (unreviewed entries).

Other members. Genes: GUITHDRAFT_98711 (L1I7P0), GUITHDRAFT_118887 (L1IFC2), GUITHDRAFT_119124 (L1IFS6), GUITHDRAFT_114173 (L1IU79), GUITHDRAFT_164715 (L1IWY1), GUITHDRAFT_141776 (L1IZV6), GUITHDRAFT_141965 (L1J066), GUITHDRAFT_139892 (L1J768), GUITHDRAFT_109597 (L1J7H4), GUITHDRAFT_109474 (L1J9B4), GUITHDRAFT_106462 (L1JHE9), GUITHDRAFT_68256 (L1JL33), GUITHDRAFT_54525 (L1JM28), GUITHDRAFT_131792 (L1K1U2)
